Malonyl-CoA biosynthesis in Kluyvera georgiana ATCC 51603

Class: Lipid metabolism. Proteins placed by automatic annotation (unreviewed entries).

Sub-pathway: malonyl-CoA from acetyl-CoA
Step 1 of 1: biotin carboxylase (EC 6.3.4.14). Genes: M989_00568 (A0A1B7K6S6)
  N(6)-biotinyl-L-lysyl-[protein] + hydrogencarbonate + ATP = N(6)-carboxybiotinyl-L-lysyl-[protein] + ADP + phosphate + H(+) [RHEA:13501]
Step 1 of 1: acetyl-CoA carboxytransferase (EC 2.1.3.15). Genes: accA (M989_03603, A0A1B7JM82), accD (M989_01462, A0A1B7K3N3)
  N(6)-carboxybiotinyl-L-lysyl-[protein] + acetyl-CoA = N(6)-biotinyl-L-lysyl-[protein] + malonyl-CoA [RHEA:54728]
